MapMan bin: Lipid metabolism > fatty acid biosynthesis > citrate shuttle
Species: Asparagus officinalis
Database: MapMan bin assignment (PLAZA 5.0)
Identifier: 5.1.1
Parent bin: Lipid metabolism > fatty acid biosynthesis
Child terms with annotated genes: Lipid metabolism > fatty acid biosynthesis > citrate shuttle > mitochondrial dicarboxylate transporter (3); Lipid metabolism > fatty acid biosynthesis > citrate shuttle > ATP-dependent citrate lyase heterodimer (5); Lipid metabolism > fatty acid biosynthesis > citrate shuttle > cytosolic NAD-dependent malate dehydrogenase (3); Lipid metabolism > fatty acid biosynthesis > citrate shuttle > cytosolic NADP-dependent malic enzyme (4); Lipid metabolism > fatty acid biosynthesis > citrate shuttle > MPC pyruvate carrier complex (2)

Lipid metabolism > fatty acid biosynthesis > citrate shuttle > mitochondrial dicarboxylate transporter (3):
evm.TU.AsparagusV1_06.1284.V1.1 evm.TU.AsparagusV1_01.1581.V1.1 evm.TU.AsparagusV1_06.1029.V1.1

Lipid metabolism > fatty acid biosynthesis > citrate shuttle > ATP-dependent citrate lyase heterodimer (5):
- evm.TU.AsparagusV1_08.3214.V1.1
- evm.TU.AsparagusV1_07.1261.V1.1
- evm.TU.AsparagusV1_05.178.V1.1
- evm.TU.AsparagusV1_07.1105.V1.1
- evm.TU.AsparagusV1_04.39.V1.1

Lipid metabolism > fatty acid biosynthesis > citrate shuttle > cytosolic NAD-dependent malate dehydrogenase (3):
evm.TU.AsparagusV1_01.824.V1.1, evm.TU.AsparagusV1_04.3320.V1.1, evm.TU.AsparagusV1_Unassigned.560.V1.1

Lipid metabolism > fatty acid biosynthesis > citrate shuttle > cytosolic NADP-dependent malic enzyme (4):
evm.TU.AsparagusV1_01.2201.V1.1, evm.TU.AsparagusV1_05.2652.V1.1, evm.TU.AsparagusV1_06.1219.V1.1, evm.TU.AsparagusV1_01.281.V1.1

Lipid metabolism > fatty acid biosynthesis > citrate shuttle > MPC pyruvate carrier complex (2):
- evm.TU.AsparagusV1_04.2527.V1.1
- evm.TU.AsparagusV1_03.1786.V1.1
